Phosphatidylglycerol biosynthesis in Brevirhabdus pacifica

Class: Phospholipid metabolism. Proteins placed by automatic annotation (unreviewed entries).

Sub-pathway: phosphatidylglycerol from CDP-diacylglycerol
Step 2 of 2: phosphatidylglycerophosphatase (EC 3.1.3.27). Genes: BV394_01735 (A0A1U7DF31)
  a 1,2-diacyl-sn-glycero-3-phospho-(1'-sn-glycero-3'-phosphate) + H2O = a 1,2-diacyl-sn-glycero-3-phospho-(1'-sn-glycerol) + phosphate [RHEA:33751]
